Pathway: GnRH secretion - Eumetopias jubatus (Steller sea lion)
KEGG pathway eju04929
Organism: Eumetopias jubatus (Steller sea lion) (Eukaryotes > Animals > Mammals > Carnivora)
Derived from the reference map by orthology, which does not show that the pathway is active here.
Class: Organismal Systems > Endocrine system

Interactions and regulation (reference wiring, genes placed by orthology)
- Key: -> activation, -| inhibition, => induced expression, =| repressed expression, --- binding, -+- dissociation, ..> indirect effect, -/- lost interaction, ... state change.
- CACNA1G/CACNA1H/CACNA1I is linked to TRPC1/TRPC4/TRPC5 (relation type not given)
- GABBR1/GABBR2/114204020 [GABBR] is linked to KCNJ11 group (KCNJ11, KCNJ3, KCNJ6, KCNJ9, KCNJ5) (relation type not given)
- Estradiol-17beta is linked to KISS1 (relation type not given)
- KISS1 is linked to KISS1R (relation type not given)
- KISS1R is linked to GNAQ/GNA11, PIK3R3 group (PIK3R3, PIK3R1, PIK3R2, PIK3CB, PIK3CA, PIK3CD) and ARRB1/ARRB2 (relation type not given)
- GNAQ/GNA11 is linked to PLCB1 group (PLCB1, PLCB4, PLCB3, PLCB2) (relation type not given)
- PLCB1 group is linked to Diacylglycerol and D-myo-Inositol 1,4,5-trisphosphate (relation type not given)
- Diacylglycerol is linked to PRKCA group (PRKCA, PRKCB, PRKCG, 114202995 [PRKCB], 114202996 [PRKCB]), TRPC1/TRPC4/TRPC5 and KCNJ11 group (relation type not given)
- PRKCA group is linked to HRAS/KRAS/NRAS and KCNN1/KCNN2/KCNN4 (relation type not given)
- HRAS/KRAS/NRAS is linked to RAF1 (relation type not given)
- RAF1 is linked to MAP2K1/MAP2K2 (relation type not given)
- MAP2K1/MAP2K2 is linked to MAPK1/MAPK3 (relation type not given)
- MAPK1/MAPK3 is linked to GNRH1/GNRH2 (relation type not given)
- D-myo-Inositol 1,4,5-trisphosphate is linked to ITPR1/ITPR2/ITPR3 (relation type not given)
- ITPR1/ITPR2/ITPR3 is linked to Calcium cation (relation type not given)
- Calcium cation is linked to PRKCA group (relation type not given)
- ARRB1/ARRB2 is linked to MAPK1/MAPK3 (relation type not given)
- PIK3R3 group is linked to AKT2 group (AKT2, AKT1, AKT3, 114203265 [AKT]) (relation type not given)
- AKT2 group is linked to GNRH1/GNRH2 (relation type not given)
- Testosterone is linked to KISS1 (relation type not given)
- Estradiol-17beta is linked to ESR2 and GPER1 (relation type not given)
- ESR2 is linked to CACNA1G, CACNA1H and CACNA1I (relation type not given)

Genes
- PIK3CB (114205617): phosphatidylinositol 4,5-bisphosphate 3-kinase catalytic subunit beta isoform isoform X1 [K00922; EC 2.7.1.153]
- PIK3CA (114206954): phosphatidylinositol 4,5-bisphosphate 3-kinase catalytic subunit alpha isoform [K00922; EC 2.7.1.153]
- PIK3CD (114213130): phosphatidylinositol 4,5-bisphosphate 3-kinase catalytic subunit delta isoform isoform X1 [K00922; EC 2.7.1.153]
- PIK3R3 (114224308): phosphatidylinositol 3-kinase regulatory subunit gamma [K02649]
- PIK3R1 (114224631): phosphatidylinositol 3-kinase regulatory subunit alpha isoform X1 [K02649]
- PIK3R2 (114226659): phosphatidylinositol 3-kinase regulatory subunit beta [K02649]
- PRKCA (114196710): protein kinase C alpha type [K02677; EC 2.7.11.13]
- HRAS (114201560): GTPase HRas isoform X1 [K02833]
- GPER1 (114199930): G-protein coupled estrogen receptor 1 [K04246]
- RAF1 (114207692): RAF proto-oncogene serine/threonine-protein kinase isoform X1 [K04366; EC 2.7.11.1]
- MAP2K1 (114206298): dual specificity mitogen-activated protein kinase kinase 1 [K04368; EC 2.7.12.2]
- MAP2K2 (114226331): dual specificity mitogen-activated protein kinase kinase 2 [K04369; EC 2.7.12.2]
- MAPK1 (114202353): mitogen-activated protein kinase 1 [K04371; EC 2.7.11.24]
- MAPK3 (114214409): mitogen-activated protein kinase 3 [K04371; EC 2.7.11.24]
- ARRB1 (114218593): beta-arrestin-1 isoform X1 [K04439]
- ARRB2 (114225308): beta-arrestin-2 isoform X1 [K04439]
- 114203265: RAC-beta serine/threonine-protein kinase [K04456; EC 2.7.11.1]
- AKT2 (114203268): RAC-beta serine/threonine-protein kinase [K04456; EC 2.7.11.1]
- AKT1 (114206518): RAC-alpha serine/threonine-protein kinase isoform X1 [K04456; EC 2.7.11.1]
- AKT3 (114215523): RAC-gamma serine/threonine-protein kinase isoform X1 [K04456; EC 2.7.11.1]
- GABBR1 (114199769): gamma-aminobutyric acid type B receptor [K04615]
- 114204020: gamma-aminobutyric acid type B receptor [K04615]
- GABBR2 (114213595): gamma-aminobutyric acid type B receptor [K04615]
- GNAQ (114198742): guanine nucleotide-binding protein G(q) subunit alpha [K04634]
- GNA11 (114226318): guanine nucleotide-binding protein subunit alpha-11 [K04635]
- CACNA1C (114222521): voltage-dependent L-type calcium channel subunit alpha-1C isoform X1 [K04850]
- CACNA1D (114225091): voltage-dependent L-type calcium channel subunit alpha-1D isoform X1 [K04851]
- CACNA1F (114216787): voltage-dependent L-type calcium channel subunit alpha-1F isoform X1 [K04853]
- CACNA1G (114202826): voltage-dependent T-type calcium channel subunit alpha-1G isoform X1 [K04854]
- CACNA1H (114215745): voltage-dependent calcium channel T type alpha-1H [K04855]
- CACNA1I (114218522): voltage-dependent calcium channel T type alpha-1I [K04856]
- CACNA1S (114221937): voltage-dependent L-type calcium channel subunit alpha-1S [K04857]
- KCNN1 (114196488): potassium intermediate/small conductance calcium-activated channel subfamily N member 1 [K04942]
- KCNN2 (114200734): small conductance calcium-activated potassium channel protein 2 isoform X1 [K04943]
- KCNN4 (114197048): potassium intermediate/small conductance calcium-activated channel subfamily N member 4 [K04945]
- HCN1 (114204875): hyperpolarization activated cyclic nucleotide-gated potassium channel 1 [K04954]
- HCN2 (114226129): hyperpolarization activated cyclic nucleotide-gated potassium channel 2 [K04955]
- HCN3 (114198646): hyperpolarization activated cyclic nucleotide-gated potassium channel 3 [K04956]
- ITPR1 (114207665): inositol 1,4,5-trisphosphate receptor type 1 isoform X1 [K04958]
- ITPR2 (114216613): inositol 1,4,5-trisphosphate receptor type 2 [K04959]
- ITPR3 (114222155): inositol 1,4,5-trisphosphate receptor type 3 isoform X1 [K04960]
- TRPC1 (114205532): transient receptor potential cation channel subfamily C member 1 [K04964]
- TRPC4 (114211324): transient receptor potential cation channel subfamily C member 4 [K04967]
- TRPC5 (114200242): short transient receptor potential channel 5 [K04968]
- KCNJ3 (114216516): potassium inwardly-rectifying channel subfamily J member 3 [K04997]
- KCNJ5 (114222350): potassium inwardly-rectifying channel subfamily J member 5 [K04999]
- KCNJ6 (114219121): potassium inwardly-rectifying channel subfamily J member 6 [K05000]
- KCNJ9 (114199166): potassium inwardly-rectifying channel subfamily J member 9 [K05002]
- KCNJ11 (114219335): potassium inwardly-rectifying channel subfamily J member 11 [K05004]
- GNRH1 (114217405): gonadotropin-releasing hormone [K05252]
- GNRH2 (114220594): gonadotropin-releasing hormone [K05252]
- PLCB1 (114216386): 1-phosphatidylinositol 4,5-bisphosphate phosphodiesterase beta-1 [K05858; EC 3.1.4.11]
- PLCB4 (114216392): 1-phosphatidylinositol 4,5-bisphosphate phosphodiesterase beta-4 isoform X1 [K05858; EC 3.1.4.11]
- PLCB3 (114220426): 1-phosphatidylinositol 4,5-bisphosphate phosphodiesterase beta-3 [K05858; EC 3.1.4.11]
- PLCB2 (114221305): 1-phosphatidylinositol 4,5-bisphosphate phosphodiesterase beta-2 [K05858; EC 3.1.4.11]
- SPP1 (114220121): osteopontin isoform X1 [K06250]
- KRAS (114216565): GTPase KRas isoform X1 [K07827]
- NRAS (114207931): GTPase NRas [K07828]
- KISS1R (114226153): KISS1 receptor [K08374]
- LHB (114199643): lutropin subunit beta [K08521]
- CGA (114213056): glycoprotein hormones alpha chain [K08522]
- ESR2 (114200590): estrogen receptor beta [K08551]
- PRKCB (114198767): protein kinase C beta type isoform X1 [K19662; EC 2.7.11.13]
- 114202995: protein kinase C alpha type-like [K19662; EC 2.7.11.13]
- 114202996: protein kinase C alpha type-like [K19662; EC 2.7.11.13]
- PRKCG (114201798): protein kinase C gamma type isoform X1 [K19663; EC 2.7.11.13]
- KISS1 (114221895): metastasis-suppressor KiSS-1 [K23140]
